Organism: Salinibacter ruber DSM 13855. Proteins placed by automatic annotation (unreviewed entries).

Sub-pathway: IMP from hypoxanthine
Step 1 of 1: hypoxanthine phosphoribosyltransferase (EC 2.4.2.8). Genes: hpt (SRU_1710, Q2S1V2)
  IMP + diphosphate = hypoxanthine + 5-phospho-alpha-D-ribose 1-diphosphate [RHEA:17973]
  GMP + diphosphate = guanine + 5-phospho-alpha-D-ribose 1-diphosphate [RHEA:25424]

Pathway: IMP biosynthesis via salvage pathway (purine metabolism) in Salinibacter ruber DSM 13855.
